# Styrene degradation - Lentilactobacillus kefiri
KEGG pathway lkf00643
Organism: Lentilactobacillus kefiri (Prokaryotes > Bacteria > Bacilli > Lentilactobacillus)
Derived from the reference map by orthology, which does not show that the pathway is active here.
Class: Metabolism > Xenobiotics biodegradation and metabolism

## Reactions
- Acrylamide => Acrylic acid. Acrylic acid + Ammonia <=> Acrylamide + H2O (R05551, EC 3.5.1.4). Catalysed by amidase: DNL43_05300, DNL43_06665.
- 2-Phenylacetamide => Phenylacetic acid. 2-Phenylacetamide + H2O <=> Phenylacetic acid + Ammonia (R02540, EC 3.5.1.4). Catalysed by amidase: DNL43_05300, DNL43_06665.
